L-proline biosynthesis in Epibacterium ulvae

Class: Amino-acid biosynthesis. Proteins placed by automatic annotation (unreviewed entries).

Sub-pathway: L-glutamate 5-semialdehyde from L-glutamate
Step 1 of 2: glutamate 5-kinase (EC 2.7.2.11). Genes: proB (SAMN04488118_103163, A0A1G5Q8A3)
  L-glutamate + ATP = L-glutamyl 5-phosphate + ADP [RHEA:14877]
Step 2 of 2: glutamate-5-semialdehyde dehydrogenase (EC 1.2.1.41). Genes: proA (SAMN04488118_103164, A0A1G5Q7M7)
  L-glutamate 5-semialdehyde + phosphate + NADP(+) = L-glutamyl 5-phosphate + NADPH + H(+) [RHEA:19541]

Sub-pathway: L-proline from L-glutamate 5-semialdehyde
Step 1 of 1: pyrroline-5-carboxylate reductase (EC 1.5.1.2). Genes: proC (SAMN04488118_10266, A0A1G5PUL7)
  L-proline + NAD(+) = (S)-1-pyrroline-5-carboxylate + NADH + 2 H(+) [RHEA:14105]
  L-proline + NADP(+) = (S)-1-pyrroline-5-carboxylate + NADPH + 2 H(+) [RHEA:14109]
